Biotin biosynthesis in Desulforhopalus singaporensis

Class: Cofactor biosynthesis. Proteins placed by automatic annotation (unreviewed entries).

Sub-pathway: 7,8-diaminononanoate from 8-amino-7-oxononanoate (SAM route)
Step 1 of 1: adenosylmethionine--8-amino-7-oxononanoate transaminase (EC 2.6.1.62). Genes: bioA (SAMN05660330_04013, A0A1H0VEB9)
  (8S)-8-amino-7-oxononanoate + S-adenosyl-L-methionine = S-adenosyl-4-methylsulfanyl-2-oxobutanoate + (7R,8S)-7,8-diammoniononanoate [RHEA:16861]

Sub-pathway: biotin from 7,8-diaminononanoate
Step 1 of 2: dethiobiotin synthase (EC 6.3.3.3). Genes: bioD (SAMN05660330_04017, A0A1H0VEU3)
  (7R,8S)-7,8-diammoniononanoate + CO2 + ATP = (4R,5S)-dethiobiotin + ADP + phosphate + 3 H(+) [RHEA:15805]
  (7R,8S)-8-amino-7-(carboxyamino)nonanoate + ATP = (4R,5S)-dethiobiotin + ADP + phosphate + H(+) [RHEA:63684]
Step 2 of 2: biotin synthase (EC 2.8.1.6). Genes: bioB (SAMN05660330_04012, A0A1H0VDZ7)
  (4R,5S)-dethiobiotin + (sulfur carrier)-SH + 2 reduced [2Fe-2S]-[ferredoxin] + 2 S-adenosyl-L-methionine = (sulfur carrier)-H + biotin + 2 5'-deoxyadenosine + 2 L-methionine + 2 oxidized [2Fe-2S]-[ferredoxin] [RHEA:22060]

Not placed at a step:
Member: malonyl-[acyl-carrier protein] O-methyltransferase (EC 2.1.1.197). Genes: bioC (SAMN05660330_04016, A0A1H0VE26)
  malonyl-[ACP] + S-adenosyl-L-methionine = malonyl-[ACP] methyl ester + S-adenosyl-L-homocysteine [RHEA:17105]
